Organism: Streptomyces lavendulae subsp. lavendulae. Proteins placed by automatic annotation (unreviewed entries).

Sub-pathway: D-glyceraldehyde 3-phosphate and glycerone phosphate from D-glucose
Step 2 of 4: glucose-6-phosphate isomerase (EC 5.3.1.9). Genes: pgi (SLAV_27865, A0A2K8PNJ5)
  alpha-D-glucose 6-phosphate = beta-D-fructose 6-phosphate [RHEA:11816]
Step 3 of 4: diphosphate--fructose-6-phosphate 1-phosphotransferase (EC 2.7.1.90). Genes: pfkA1 (SLAV_26605, A0A2K8PMT3)
  beta-D-fructose 6-phosphate + diphosphate = beta-D-fructose 1,6-bisphosphate + phosphate + H(+) [RHEA:13613]
Step 3 of 4: 6-phosphofructokinase (EC 2.7.1.11). Genes: pfp1 (SLAV_12675, A0A2K8PCC5), pfp2 (SLAV_31335, A0A2K8PMU2)
  beta-D-fructose 6-phosphate + ATP = beta-D-fructose 1,6-bisphosphate + ADP + H(+) [RHEA:16109]
Step 4 of 4: fructose-bisphosphate aldolase (EC 4.1.2.13). Genes: fba (SLAV_20325, A0A2K8PHE7)
  beta-D-fructose 1,6-bisphosphate = D-glyceraldehyde 3-phosphate + dihydroxyacetone phosphate [RHEA:14729]

Sub-pathway: D-glyceraldehyde 3-phosphate from glycerone phosphate
Step 1 of 1: triose-phosphate isomerase (EC 5.3.1.1). Genes: tpiA (SLAV_27850, A0A2K8PMP6)
  D-glyceraldehyde 3-phosphate = dihydroxyacetone phosphate [RHEA:18585]

Sub-pathway: pyruvate from D-glyceraldehyde 3-phosphate
Step 2 of 5: phosphoglycerate kinase (EC 2.7.2.3). Genes: pgk (SLAV_27845, A0A2K8PKV7)
  (2R)-3-phosphoglycerate + ATP = (2R)-3-phospho-glyceroyl phosphate + ADP [RHEA:14801]
Step 3 of 5: phosphoglycerate mutase (2,3-diphosphoglycerate-dependent) (EC 5.4.2.11); phosphoglycerate mutase (2,3-diphosphoglycerate-independent) (EC 5.4.2.12). Genes: gpmA (SLAV_17715, A0A2K8PF72)
  (2R)-2-phosphoglycerate = (2R)-3-phosphoglycerate [RHEA:15901]
Step 4 of 5: phosphopyruvate hydratase (EC 4.2.1.11). Genes: eno1 (SLAV_05265, A0A2K8P915), eno2 (SLAV_22580, A0A2K8PJP0)
  (2R)-2-phosphoglycerate = phosphoenolpyruvate + H2O [RHEA:10164]
Step 5 of 5: pyruvate kinase (EC 2.7.1.40). Genes: pyk1 (SLAV_12690, A0A2K8PCC4), pyk2 (SLAV_27525, A0A2K8PKN6)
  pyruvate + ATP = phosphoenolpyruvate + ADP + H(+) [RHEA:18157]

Pathway: glycolysis (carbohydrate degradation) in Streptomyces lavendulae subsp. lavendulae.
